Lysine biosynthesis - Corynebacterium kalinowskii
KEGG pathway ckw00300
Organism: Corynebacterium kalinowskii (Prokaryotes > Bacteria > Actinomycetota > Corynebacterium)
Genes are placed on KEGG's reference pathway by orthology. The organism may not use every step.
Class: Metabolism > Amino acid metabolism

[Lysine biosynthesis, DAP dehydrogenase pathway, aspartate => lysine (module M00526, complete in this genome)]
Step 1: L-Aspartate => 4-Phospho-L-aspartate. ATP + L-Aspartate <=> ADP + 4-Phospho-L-aspartate (R00480, EC 2.7.2.4). Catalysed by aspartate kinase: lysC (CKALI_11010).
Step 2: 4-Phospho-L-aspartate => L-Aspartate 4-semialdehyde. L-Aspartate 4-semialdehyde + Orthophosphate + NADP+ <=> 4-Phospho-L-aspartate + NADPH + H+ (R02291, EC 1.2.1.11). Catalysed by aspartate-semialdehyde dehydrogenase: asd (CKALI_11005).
Step 3: L-Aspartate 4-semialdehyde => (2S,4S)-4-Hydroxy-2,3,4,5-tetrahydrodipicolinate. L-Aspartate 4-semialdehyde + Pyruvate <=> (2S,4S)-4-Hydroxy-2,3,4,5-tetrahydrodipicolinate + H2O (R10147, EC 4.3.3.7). Catalysed by 4-hydroxy-tetrahydrodipicolinate synthase: dapA1 (CKALI_02610), dapA2 (CKALI_06895).
Step 4: (2S,4S)-4-Hydroxy-2,3,4,5-tetrahydrodipicolinate => 2,3,4,5-Tetrahydrodipicolinate. 2,3,4,5-Tetrahydrodipicolinate + NAD+ + H2O <=> (2S,4S)-4-Hydroxy-2,3,4,5-tetrahydrodipicolinate + NADH + H+ (R04198, EC 1.17.1.8). Catalysed by 4-hydroxy-tetrahydrodipicolinate reductase: dapB (CKALI_06905). Alternatively: 2,3,4,5-Tetrahydrodipicolinate + NADP+ + H2O <=> (2S,4S)-4-Hydroxy-2,3,4,5-tetrahydrodipicolinate + NADPH + H+ (R04199, EC 1.17.1.8). Catalysed by 4-hydroxy-tetrahydrodipicolinate reductase: dapB.
Step 5: 2,3,4,5-Tetrahydrodipicolinate => L-2-Amino-6-oxoheptanedioate. L-2-Amino-6-oxoheptanedioate <=> 2,3,4,5-Tetrahydrodipicolinate + H2O (R04336). Non-enzymatic.
Step 6: L-2-Amino-6-oxoheptanedioate <=> meso-2,6-Diaminoheptanedioate. meso-2,6-Diaminoheptanedioate + NADP+ + H2O <=> L-2-Amino-6-oxoheptanedioate + Ammonia + NADPH + H+ (R02755, EC 1.4.1.16). Catalysed by diaminopimelate dehydrogenase: ddh (CKALI_01995).
Step 7: meso-2,6-Diaminoheptanedioate => L-Lysine. meso-2,6-Diaminoheptanedioate <=> L-Lysine + CO2 (R00451, EC 4.1.1.20). Catalysed by diaminopimelate decarboxylase: lysA1 (CKALI_00035), lysA2 (CKALI_04455).

[Lysine biosynthesis, succinyl-DAP pathway, aspartate => lysine (module M00016, partly present)]
Step 1: L-Aspartate => 4-Phospho-L-aspartate. Reaction R00480 (lysC), as in step 1 of module M00526.
Step 2: 4-Phospho-L-aspartate => L-Aspartate 4-semialdehyde. Reaction R02291 (asd), as in step 2 of module M00526.
Step 3: L-Aspartate 4-semialdehyde => (2S,4S)-4-Hydroxy-2,3,4,5-tetrahydrodipicolinate. Reaction R10147 (dapA1, dapA2), as in step 3 of module M00526.
Step 4: (2S,4S)-4-Hydroxy-2,3,4,5-tetrahydrodipicolinate => 2,3,4,5-Tetrahydrodipicolinate. Reaction R04198 (dapB), as in step 4 of module M00526. Alternatively: Reaction R04199 (dapB), as in step 4 of module M00526.
Step 5: 2,3,4,5-Tetrahydrodipicolinate => N-Succinyl-2-L-amino-6-oxoheptanedioate. Succinyl-CoA + 2,3,4,5-Tetrahydrodipicolinate + H2O <=> CoA + N-Succinyl-2-L-amino-6-oxoheptanedioate (R04365, EC 2.3.1.117). Catalysed by 2,3,4,5-tetrahydropyridine-2,6-dicarboxylate N-succinyltransferase: dapD (CKALI_07680).
Step 6: N-Succinyl-2-L-amino-6-oxoheptanedioate <=> N-Succinyl-LL-2,6-diaminoheptanedioate. N-Succinyl-LL-2,6-diaminoheptanedioate + 2-Oxoglutarate <=> N-Succinyl-2-L-amino-6-oxoheptanedioate + L-Glutamate (R04475, EC 2.6.1.17). Catalysed by acetylornithine/N-succinyldiaminopimelate aminotransferase: argD (CKALI_05180); N-succinyldiaminopimelate aminotransferase: dapC (CKALI_05140).
Step 7: N-Succinyl-LL-2,6-diaminoheptanedioate => LL-2,6-Diaminoheptanedioate. Reaction R02734. No gene is listed for this step.
Step 8: LL-2,6-Diaminoheptanedioate <=> meso-2,6-Diaminoheptanedioate. Reaction R02735. No gene is listed for this step.
Step 9: meso-2,6-Diaminoheptanedioate => L-Lysine. Reaction R00451 (lysA1, lysA2), as in step 7 of module M00526.

[Further reactions]
  meso-2,6-Diaminoheptanedioate => UDP-N-acetylmuramoyl-L-alanyl-gamma-D-glutamyl-meso-2,6-diaminopimelate. ATP + UDP-N-acetylmuramoyl-L-alanyl-D-glutamate + meso-2,6-Diaminoheptanedioate <=> ADP + Orthophosphate + UDP-N-acetylmuramoyl-L-alanyl-gamma-D-glutamyl-meso-2,6-diaminopimelate (R02788, EC 6.3.2.13). Catalysed by UDP-N-acetylmuramoyl-L-alanyl-D-glutamate--2,6-diaminopimelate ligase: murE (CKALI_04185).
  UDP-N-acetylmuramoyl-L-alanyl-gamma-D-glutamyl-meso-2,6-diaminopimelate => UDP-N-acetylmuramoyl-L-alanyl-D-glutamyl-6-carboxy-L-lysyl-D-alanyl-D-alanine. ATP + UDP-N-acetylmuramoyl-L-alanyl-gamma-D-glutamyl-meso-2,6-diaminopimelate + D-Alanyl-D-alanine <=> ADP + Orthophosphate + UDP-N-acetylmuramoyl-L-alanyl-D-glutamyl-6-carboxy-L-lysyl-D-alanyl-D-alanine (R04617, EC 6.3.2.10). Catalysed by UDP-N-acetylmuramoyl-tripeptide--D-alanyl-D-alanine ligase: murF (CKALI_04190).
  L-Homoserine <=> L-Aspartate 4-semialdehyde. L-Homoserine + NAD+ <=> L-Aspartate 4-semialdehyde + NADH + H+ (R01773, EC 1.1.1.3). Catalysed by homoserine dehydrogenase: hom (CKALI_04460).
  L-Homoserine <=> L-Aspartate 4-semialdehyde. L-Homoserine + NADP+ <=> L-Aspartate 4-semialdehyde + NADPH + H+ (R01775, EC 1.1.1.3). Catalysed by homoserine dehydrogenase: hom.

[Modules complete in this genome]
  Lysine biosynthesis, DAP dehydrogenase pathway, aspartate => lysine (M00526)
